Alanine and Aspartate Metabolism in Mycobacterium shimoidei DSM 44152
Subsystem of EMBL GEMs Mycobacterium shimoidei DSM 44152, a genome-scale metabolic model of Mycobacterium shimoidei DSM 44152. It holds 6 reactions and 9 genes.
The model file names no subsystems; reactions are grouped by the subsystem or pathway that their identifiers have in BiGG, VMH, KEGG or MetaCyc, so a group may be only a fragment of its pathway.

1. Alanine racemase (ALAR), EC 5.1.1.1
   L-Alanine <=> D-Alanine  (cytosol)
   Genes: WP_069395369.1

2. D-Amino acid dehydrogenase (DAAD), EC 1.4.99.1
   D-Alanine + FAD + H2O => FADH2 + Ammonium + Pyruvate  (cytosol)
   Genes: WP_069395192.1 or WP_069396437.1

3. L-asparaginase (ASNN), EC 3.5.1.38
   L-Asparagine + H2O => L-Aspartate + Ammonium  (cytosol)
   Genes: WP_069396841.1

4. Asparagine synthase (glutamine-hydrolysing) (ASNS1), EC 6.3.5.4
   L-Aspartate + ATP + L-Glutamine + H2O => AMP + L-Asparagine + L-Glutamate + H+ + Diphosphate  (cytosol)
   Genes: WP_069396286.1

5. Aspartate transaminase (ASPTA), EC 2.6.1.1
   2-Oxoglutarate + L-Aspartate <=> L-Glutamate + Oxaloacetate  (cytosol)
   Genes: WP_069394775.1 or WP_069396010.1 or WP_069396960.1

6. L-aspartate oxidase (ASPO1), EC 1.4.3.2
   L-Aspartate + H2O + O2 => Hydrogen peroxide + Ammonium + Oxaloacetate  (cytosol)
   Genes: WP_069396810.1